A KEGG organism pathway
Organism: Nocardia yunnanensis (Prokaryotes > Bacteria > Actinomycetota > Nocardia)
Genes are placed on KEGG's reference pathway by orthology. The organism may not use every step.

Reaction sequence 1:
1) Phosphatidate => CDP-diacylglycerol. CTP + Phosphatidate <=> Diphosphate + CDP-diacylglycerol (R01799, EC 2.7.7.41). Catalysed by phosphatidate cytidylyltransferase: D7D52_16865.
2) CDP-diacylglycerol => Phosphatidylserine. CDP-diacylglycerol + L-Serine <=> CMP + Phosphatidylserine (R01800, EC 2.7.8.8). Catalysed by CDP-diacylglycerol---serine O-phosphatidyltransferase: pssA (D7D52_29375).
3) Phosphatidylserine => Phosphatidylethanolamine. Phosphatidylserine <=> Phosphatidylethanolamine + CO2 (R02055, EC 4.1.1.65). Catalysed by phosphatidylserine decarboxylase: D7D52_29380.

Further reactions:
- 1,2-Diacyl-sn-glycerol => Phosphatidate. ATP + 1,2-Diacyl-sn-glycerol <=> ADP + Phosphatidate (R02240, EC 2.7.1.107). Catalysed by diacylglycerol kinase (ATP): D7D52_09850.
- Phosphatidylcholine => Choline phosphate + 1,2-Diacyl-sn-glycerol. Phosphatidylcholine + H2O <=> 1,2-Diacyl-sn-glycerol + Choline phosphate (R01312, EC 3.1.4.3). Catalysed by phospholipase C: D7D52_02020, D7D52_10265, D7D52_15730, D7D52_22280.
- sn-Glycero-3-phosphocholine => sn-Glycerol 3-phosphate + Choline. sn-Glycero-3-phosphocholine + H2O <=> Choline + sn-Glycerol 3-phosphate (R01030, EC 3.1.4.46). Catalysed by glycerophosphoryl diester phosphodiesterase: D7D52_13555.
- sn-Glycerol 3-phosphate <=> Glycerone phosphate. sn-Glycerol 3-phosphate + NAD+ <=> Glycerone phosphate + NADH + H+ (R00842, EC 1.1.1.94). Catalysed by glycerol-3-phosphate dehydrogenase (NAD(P)+): D7D52_16270.
- 1-Acyl-sn-glycerol 3-phosphate => Phosphatidate. Phosphatidate + CoA <=> 1-Acyl-sn-glycerol 3-phosphate + Acyl-CoA (R02241, EC 2.3.1.51). Catalysed by 1-acyl-sn-glycerol-3-phosphate acyltransferase: D7D52_02445, D7D52_18875, D7D52_33600.
- sn-Glycerol 3-phosphate <=> Glycerone phosphate. sn-Glycerol 3-phosphate + NADP+ <=> Glycerone phosphate + NADPH + H+ (R00844, EC 1.1.1.94). Catalysed by glycerol-3-phosphate dehydrogenase (NAD(P)+): D7D52_16270.
- sn-Glycerol 3-phosphate <=> Glycerone phosphate. sn-Glycerol 3-phosphate + FAD <=> Glycerone phosphate + FADH2 (R00848, EC 1.1.5.3). Catalysed by glycerol-3-phosphate dehydrogenase: D7D52_09865, D7D52_10950, D7D52_15520.
- sn-Glycerol 3-phosphate => 1-Acyl-sn-glycerol 3-phosphate. sn-Glycerol 3-phosphate + Acyl-CoA <=> 1-Acyl-sn-glycerol 3-phosphate + CoA (R00851, EC 2.3.1.15). Catalysed by glycerol-3-phosphate O-acyltransferase: D7D52_05210.
- Phosphatidylethanolamine => Ethanolamine phosphate + 1,2-Diacyl-sn-glycerol. Phosphatidylethanolamine + H2O <=> 1,2-Diacyl-sn-glycerol + Ethanolamine phosphate (R02052, EC 3.1.4.3). Catalysed by phospholipase C: D7D52_02020, D7D52_10265, D7D52_15730, D7D52_22280.
- Ethanolamine <=> Acetaldehyde. Ethanolamine <=> Acetaldehyde + Ammonia (R00749, EC 4.3.1.7). Catalysed by ethanolamine ammonia-lyase large subunit: D7D52_27460; ethanolamine ammonia-lyase small subunit: D7D52_27465.
- sn-Glycero-3-phosphoethanolamine => Ethanolamine + sn-Glycerol 3-phosphate. sn-Glycero-3-phosphoethanolamine + H2O <=> Ethanolamine + sn-Glycerol 3-phosphate (R01470, EC 3.1.4.46). Catalysed by glycerophosphoryl diester phosphodiesterase: D7D52_13555.
- CDP-diacylglycerol => Phosphatidylglycerophosphate. CDP-diacylglycerol + sn-Glycerol 3-phosphate <=> CMP + Phosphatidylglycerophosphate (R01801, EC 2.7.8.5). Catalysed by CDP-diacylglycerol---glycerol-3-phosphate 3-phosphatidyltransferase: pgsA (D7D52_14315).
- Phosphatidylglycerol => 1,2-Diacyl-sn-glycerol + 1,2-Diacyl-sn-glycerol. Phosphatidylglycerol + H2O <=> 1,2-Diacyl-sn-glycerol + sn-Glycerol 3-phosphate (R02027, EC 3.1.4.3). Catalysed by phospholipase C: D7D52_02020, D7D52_10265, D7D52_15730, D7D52_22280.
- CDP-diacylglycerol + Phosphatidylglycerol => Cardiolipin. Phosphatidylglycerol + CDP-diacylglycerol <=> Cardiolipin + CMP (R02030, EC 2.7.8.41). Catalysed by cardiolipin synthase (CMP-forming): D7D52_07800.

The pathway described above: Glycerophospholipid metabolism - Nocardia yunnanensis
KEGG pathway nyu00564
Class: Metabolism > Lipid metabolism

Modules complete in this genome:
- Phosphatidylethanolamine (PE) biosynthesis, PA => PS => PE (M00093)
